Organism: Sulfurovum lithotrophicum. Proteins placed by automatic annotation (unreviewed entries).

Sub-pathway: IMP from 5-formamido-1-(5-phospho-D-ribosyl)imidazole-4-carboxamide
Step 1 of 1: IMP cyclohydrolase (EC 3.5.4.10); phosphoribosylaminoimidazolecarboxamide formyltransferase (EC 2.1.2.3). Genes: purH (YH65_07160, A0A7U4RQX9)
  IMP + H2O = 5-formamido-1-(5-phospho-D-ribosyl)imidazole-4-carboxamide [RHEA:18445]
  (6R)-10-formyltetrahydrofolate + 5-amino-1-(5-phospho-beta-D-ribosyl)imidazole-4-carboxamide = 5-formamido-1-(5-phospho-D-ribosyl)imidazole-4-carboxamide + (6S)-5,6,7,8-tetrahydrofolate [RHEA:22192]

Sub-pathway: N(1)-(5-phospho-D-ribosyl)glycinamide from 5-phospho-alpha-D-ribose 1-diphosphate
Step 1 of 2: amidophosphoribosyltransferase (EC 2.4.2.14). Genes: purF (YH65_09850, A0A7U4RRB5)
  5-phospho-beta-D-ribosylamine + L-glutamate + diphosphate = 5-phospho-alpha-D-ribose 1-diphosphate + L-glutamine + H2O [RHEA:14905]
Step 2 of 2: phosphoribosylamine--glycine ligase (EC 6.3.4.13). Genes: purD (YH65_02645, A0A7U4M049)
  5-phospho-beta-D-ribosylamine + glycine + ATP = N(1)-(5-phospho-beta-D-ribosyl)glycinamide + ADP + phosphate + H(+) [RHEA:17453]

Sub-pathway: N(2)-formyl-N(1)-(5-phospho-D-ribosyl)glycinamide from N(1)-(5-phospho-D-ribosyl)glycinamide (formate route)
Step 1 of 1: phosphoribosylglycinamide formyltransferase 2 (EC 6.3.1.21). Genes: purT (YH65_01330, A0A7U4LZN8)
  N(1)-(5-phospho-beta-D-ribosyl)glycinamide + formate + ATP = N(2)-formyl-N(1)-(5-phospho-beta-D-ribosyl)glycinamide + ADP + phosphate + H(+) [RHEA:24829]

Sub-pathway: 5-amino-1-(5-phospho-D-ribosyl)imidazole from N(2)-formyl-N(1)-(5-phospho-D-ribosyl)glycinamide
Step 1 of 2: phosphoribosylformylglycinamidine synthase (EC 6.3.5.3). Genes: purS (YH65_05365, A0A7U4M118), purL (YH65_07165, A0A7U4M1P1)
  N(2)-formyl-N(1)-(5-phospho-beta-D-ribosyl)glycinamide + L-glutamine + ATP + H2O = 2-formamido-N(1)-(5-O-phospho-beta-D-ribosyl)acetamidine + L-glutamate + ADP + phosphate + H(+) [RHEA:17129]
Step 1 of 2: phosphoribosylformylglycinamidine synthase (EC 6.3.5.3); glutaminase (EC 3.5.1.2). Genes: purQ (YH65_05360, A0A7U4M0Z5)
  N(2)-formyl-N(1)-(5-phospho-beta-D-ribosyl)glycinamide + L-glutamine + ATP + H2O = 2-formamido-N(1)-(5-O-phospho-beta-D-ribosyl)acetamidine + L-glutamate + ADP + phosphate + H(+) [RHEA:17129]
  L-glutamine + H2O = L-glutamate + NH4(+) [RHEA:15889]
Step 2 of 2: phosphoribosylformylglycinamidine cyclo-ligase (EC 6.3.3.1). Genes: purM (YH65_10760, A0A7U4RRH0)
  2-formamido-N(1)-(5-O-phospho-beta-D-ribosyl)acetamidine + ATP = 5-amino-1-(5-phospho-beta-D-ribosyl)imidazole + ADP + phosphate + H(+) [RHEA:23032]

Sub-pathway: 5-amino-1-(5-phospho-D-ribosyl)imidazole-4-carboxylate from 5-amino-1-(5-phospho-D-ribosyl)imidazole (N5-CAIR route)
Step 2 of 2: 5-(carboxyamino)imidazole ribonucleotide mutase (EC 5.4.99.18). Genes: purE (YH65_09385, A0A7U4RRA6)
  5-carboxyamino-1-(5-phospho-D-ribosyl)imidazole + H(+) = 5-amino-1-(5-phospho-D-ribosyl)imidazole-4-carboxylate [RHEA:13193]

Sub-pathway: 5-amino-1-(5-phospho-D-ribosyl)imidazole-4-carboxamide from 5-amino-1-(5-phospho-D-ribosyl)imidazole-4-carboxylate
Step 1 of 2: phosphoribosylaminoimidazolesuccinocarboxamide synthase (EC 6.3.2.6). Genes: purC (YH65_05370, A0A7U4M3D0)
  5-amino-1-(5-phospho-D-ribosyl)imidazole-4-carboxylate + L-aspartate + ATP = (2S)-2-[5-amino-1-(5-phospho-beta-D-ribosyl)imidazole-4-carboxamido]succinate + ADP + phosphate + 2 H(+) [RHEA:22628]
Step 2 of 2: adenylosuccinate lyase (EC 4.3.2.2). Genes: YH65_10880 (A0A7U4M371)
  N(6)-(1,2-dicarboxyethyl)-AMP = fumarate + AMP [RHEA:16853]
  (2S)-2-[5-amino-1-(5-phospho-beta-D-ribosyl)imidazole-4-carboxamido]succinate = 5-amino-1-(5-phospho-beta-D-ribosyl)imidazole-4-carboxamide + fumarate [RHEA:23920]

Sub-pathway: formate from 10-formyl-5,6,7,8-tetrahydrofolate
Step 1 of 1: formyltetrahydrofolate deformylase (EC 3.5.1.10). Genes: purU (YH65_03445, A0A7U4M0D6)
  (6R)-10-formyltetrahydrofolate + H2O = (6S)-5,6,7,8-tetrahydrofolate + formate + H(+) [RHEA:19833]

Pathway: IMP biosynthesis via de novo pathway (purine metabolism) in Sulfurovum lithotrophicum.
